Organism: Chlamydomonas reinhardtii
Source: MapMan bin assignment (PLAZA 5.0)

Catalytic component NAA20 (1):
CHLRE_08g383150v5

Auxiliary component NAA25 (1):
CHLRE_11g475050v5

MapMan bin: Protein modification > acetylation > NatB N-terminal acetylase complex
Identifier: 18.2.2
Parent bin: Protein modification > acetylation
Child terms with annotated genes: Protein modification > acetylation > NatB N-terminal acetylase complex > catalytic component NAA20 (1); Protein modification > acetylation > NatB N-terminal acetylase complex > auxiliary component NAA25 (1)
